Pathway: Pentose and glucuronate interconversions - Clavibacter sepedonicus
KEGG pathway cms00040
Organism: Clavibacter sepedonicus (Prokaryotes > Bacteria > Actinomycetota > Clavibacter)
Projected from a reference pathway through KEGG orthologs, so not all of it need apply to this organism.
Class: Metabolism > Carbohydrate metabolism

[Reactions]
* UDP-glucose <=> UDP-glucuronate. UDP-glucose + H2O + 2 NAD+ <=> UDP-glucuronate + 2 NADH + 2 H+ (R00286, EC 1.1.1.22). Catalysed by UDPglucose 6-dehydrogenase: CMS1524.
* D-Xylulose <=> D-Xylulose 5-phosphate. ATP + D-Xylulose <=> ADP + D-Xylulose 5-phosphate (R01639, EC 2.7.1.17). Catalysed by xylulokinase: xylB (CMS2095).
* Pectate => Digalacturonate. Pectate + H2O <=> Digalacturonate + Pectate (R02360, EC 3.2.1.15). Catalysed by polygalacturonase: peh (CMS2178).
* D-Glucose 1-phosphate => UDP-glucose. UTP + D-Glucose 1-phosphate <=> Diphosphate + UDP-glucose (R00289, EC 2.7.7.9). Catalysed by UTP--glucose-1-phosphate uridylyltransferase: galU (CMS0042).
* D-Xylose <=> D-Xylulose (R01432, EC 5.3.1.5). Catalysed by xylose isomerase: xylA (CMS0141).
* Xylitol => D-Xylose. Xylitol + Oxygen <=> D-Xylose + Hydrogen peroxide (R07152, EC 1.1.3.41). Catalysed by alditol oxidase: xyoA (CMS1111).
* Pectate => D-Galacturonate. Pectate + H2O <=> D-Galacturonate + Pectate (R01982, EC 3.2.1.15). Catalysed by polygalacturonase: peh.
* D-Ribulose 5-phosphate <=> D-Xylulose 5-phosphate (R01529, EC 5.1.3.1). Catalysed by ribulose-phosphate 3-epimerase: rpe (CMS2020).
* D-Ribulose <=> D-Ribulose 5-phosphate. ATP + D-Ribulose <=> ADP + D-Ribulose 5-phosphate (R01526, EC 2.7.1.16). Catalysed by L-ribulokinase: araB (CMS0131).
* L-Arabinose <=> L-Ribulose (R01761, EC 5.3.1.4). Catalysed by L-arabinose isomerase: araA (CMS0133).
* L-Ribulose <=> L-Ribulose 5-phosphate. ATP + L-Ribulose <=> ADP + L-Ribulose 5-phosphate (R02439, EC 2.7.1.16). Catalysed by L-ribulokinase: araB.
* L-Ribulose 5-phosphate <=> D-Xylulose 5-phosphate (R05850, EC 5.1.3.4). Catalysed by L-ribulose-5-phosphate 4-epimerase: CMS0132.
